One subsystem of EMBL GEMs Actinosynnema mirum DSM 43827, a genome-scale metabolic model of Actinosynnema mirum DSM 43827: 5 reactions and 4 genes.
The model file names no subsystems; reactions are grouped by the subsystem or pathway that their identifiers have in BiGG, VMH, KEGG or MetaCyc, so a group may be only a fragment of its pathway.

reaction | equation | compartment | EC | gene rule | PMID
D alanyl aminopeptidase | D-Alanyl-D-alanine + H2O → 2 D-Alanine | extracellular space | 3.4.13.22 | WP_015802249.1 | -
Gamma glutamyltransferase | Reduced glutathione + H2O ⇌ Cys-Gly + L-Glutamate | extracellular space | 3.4.19, 3.4.19.13 | WP_041837027.1 | -
Imidazolonepropionase | H2O + 4-Imidazolone-5-propanoate → N-Formimidoyl-L-glutamate | cytosol | 3.5.2, 3.5.2.7 | WP_015804950.1 | -
Ornithine carbamoyltransferase | Carbamoyl phosphate + L Ornithine ⇌ L-Citrulline + H+ + Phosphate | cytosol | 2.1.3.3 | - | -
Ornithine transaminase | 2-Oxoglutarate + L Ornithine → L-Glutamate + L-Glutamate 5-semialdehyde | cytosol | 2.6.1.13 | WP_015800424.1 | -

Subsystem: Amino acids and related molecules